CTP biosynthesis via salvage pathway in Anaerobacillus alkaliphilus

Class: Pyrimidine metabolism. Proteins placed by automatic annotation (unreviewed entries).

Sub-pathway: CTP from cytidine
Step 1 of 3: uridine/cytidine kinase (EC 2.7.1.48). Genes: udk (DS745_13910, A0A4Q0VT11)
  uridine + ATP = UMP + ADP + H(+) [RHEA:16825]
  cytidine + ATP = CMP + ADP + H(+) [RHEA:24674]
